lipoate biosynthesis and incorporation I

Organism: Kalanchoe laxiflora
Source: KlaxifloraCyc enzyme list, placed on PMN pathways by enzyme name (computationally predicted pathway/genome database)

Identifier: PWY0-501
Pathway class: Lipoate Biosynthesis and Salvage
Linked pathways: an octanoyl-[acp] -> palmitate biosynthesis II (bacteria and plants); an octanoyl-[acp] -> palmitate biosynthesis II (bacteria and plants)
Evidence in the reference record: experimental

Summary (from the reference record of this pathway):
In Arabidopsis, elements of the pathway for lipoate biosynthesis appear to be present in both chloroplasts and mitochondria [PMID 12062419]. Lipoate synthase is found in both of these organelles [PMID 9808738, 12062419]. There is also evidence that octanoyl-ACP is produced in spinach [PMID 1988450] and pea [PMID 10671542].

Reactions in order:
1. an octanoyl-[acp] + a [lipoyl-carrier protein]-L-lysine => a [lipoyl-carrier protein] N6-octanoyl-L-lysine + a soluble [acyl-carrier protein] + H+ (EC 2.3.1.181; RXN0-947)
   enzyme: octanoyl transferase, encoded by Kalax.0441s0037, Kalax.0238s0028, Kalax.0041s0095, Kalax.0953s0008
2. 2 S-adenosyl-L-methionine + a [lipoyl-carrier protein] N6-octanoyl-L-lysine + an [Fe-S] cluster scaffold protein carrying a [4Fe-4S]+2 cluster + 6 H+ + 2 reduced ferredoxin [iron-sulfur] cluster => a [lipoyl-carrier protein]-N6-[(R)-dihydrolipoyl]-L-lysine + 2 5'-deoxyadenosine + 2 L-methionine + an [Fe-S] cluster scaffold protein + 2 S2- + 4 Fe2+ + 2 oxidized ferredoxin [iron-sulfur] cluster (EC 2.8.1.8; RXN0-949)
   enzyme: lipoyl synthase, encoded by Kalax.0152s0024, Kalax.0126s0055, Kalax.0126s0021, Kalax.0053s0097, Kalax.0178s0005, Kalax.0724s0023, Kalax.0195s0081, Kalax.1284s0003

Genes (12): Kalax.0441s0037, Kalax.0238s0028, Kalax.0041s0095, Kalax.0953s0008, Kalax.0152s0024, Kalax.0126s0055, Kalax.0126s0021, Kalax.0053s0097, Kalax.0178s0005, Kalax.0724s0023, Kalax.0195s0081, Kalax.1284s0003
